EMBL GEMs Thiomicrospira pelophila DSM 1534: Energy Metabolism
Organism: Thiomicrospira pelophila DSM 1534
3 reactions and 2 genes.
The model file names no subsystems; reactions are grouped by the subsystem or pathway that their identifiers have in BiGG, VMH, KEGG or MetaCyc, so a group may be only a fragment of its pathway.

- 2 Fe3+ [extracellular space] + Ubiquinol [cytosol] => 2 Fe2+ [extracellular space] + 2 H+ [extracellular space] + Ubiquinone [cytosol]. Quinon:iron(III) oxidoreductase, no gene assigned.
- 2 H2 + NADP+ + Ferredoxin (oxidized form 4:2) <=> 3 H+ + NADPH + Ferredoxin (reduced form 4:2) in the cytosol. Ferredoxin NADPH linked hydrogenase, no gene assigned.
- 3 H+ [cytosol] + NADH [cytosol] + Ubiquinone [cytosol] => NAD+ [cytosol] + 2 H+ [extracellular space] + Ubiquinol [cytosol]. NADH dehydrogenase, encoded by WP_029933546.1 or WP_029933960.1.

Genes: WP_029933546.1, WP_029933960.1